UMP biosynthesis via salvage pathway in Hoylesella pleuritidis F0068

Class: Pyrimidine metabolism. Proteins placed by automatic annotation (unreviewed entries).

Sub-pathway: UMP from uridine
Step 1 of 1: uridine/cytidine kinase (EC 2.7.1.48). Genes: udk (HMPREF1218_1759, U2L515)
  uridine + ATP = UMP + ADP + H(+) [RHEA:16825]
  cytidine + ATP = CMP + ADP + H(+) [RHEA:24674]
